Organism: Prevotella corporis. Proteins placed by automatic annotation (unreviewed entries).

Sub-pathway: CDP-diacylglycerol from sn-glycerol 3-phosphate
Step 3 of 3: phosphatidate cytidylyltransferase (EC 2.7.7.41). Genes: HMPREF3226_00189 (A0A133QN21)
  a 1,2-diacyl-sn-glycero-3-phosphate + CTP + H(+) = a CDP-1,2-diacyl-sn-glycerol + diphosphate [RHEA:16229]

Pathway: CDP-diacylglycerol biosynthesis (phospholipid metabolism) in Prevotella corporis.
